A KEGG organism pathway
Organism: Granulicella mallensis (Prokaryotes > Bacteria > Acidobacteriota > Granulicella)
The steps and any description are KEGG's general ones. This genome's genes are matched to them by orthology.

## Reaction sequence 1
Step 1: alpha-D-Glucose => alpha-D-Glucose 6-phosphate. ATP + alpha-D-Glucose <=> ADP + alpha-D-Glucose 6-phosphate (R01786, EC 2.7.1.2). Catalysed by glucokinase: AciX8_4351, AciX8_4658; glucokinase: AciX8_2703. Alternatively: Polyphosphate + alpha-D-Glucose <=> Polyphosphate + alpha-D-Glucose 6-phosphate (R02189, EC 2.7.1.63). Catalysed by polyphosphate glucokinase: AciX8_3411.
Step 2: alpha-D-Glucose 6-phosphate <=> D-Fructose 6-phosphate (R13199, EC 5.3.1.9). Catalysed by glucose-6-phosphate isomerase: AciX8_3047.
Step 3: D-Fructose 6-phosphate => D-Fructose 1,6-bisphosphate. ATP + D-Fructose 6-phosphate <=> ADP + D-Fructose 1,6-bisphosphate (R00756, EC 2.7.1.11). Catalysed by ATP-dependent phosphofructokinase / diphosphate-dependent phosphofructokinase: AciX8_0936.
Step 4: D-Fructose 1,6-bisphosphate <=> Glycerone phosphate + D-Glyceraldehyde 3-phosphate (R01068, EC 4.1.2.13). Catalysed by fructose-bisphosphate aldolase, class II: AciX8_1140.
Step 5: Glycerone phosphate <=> D-Glyceraldehyde 3-phosphate. D-Glyceraldehyde 3-phosphate <=> Glycerone phosphate (R01015, EC 5.3.1.1). Catalysed by triosephosphate isomerase (TIM): AciX8_1543.
Step 6: D-Glyceraldehyde 3-phosphate <=> 3-Phospho-D-glyceroyl phosphate. D-Glyceraldehyde 3-phosphate + Orthophosphate + NAD+ <=> 3-Phospho-D-glyceroyl phosphate + NADH + H+ (R01061, EC 1.2.1.12). Catalysed by glyceraldehyde 3-phosphate dehydrogenase (phosphorylating): AciX8_1550.
Step 7: 3-Phospho-D-glyceroyl phosphate <=> 3-Phospho-D-glycerate. ATP + 3-Phospho-D-glycerate <=> ADP + 3-Phospho-D-glyceroyl phosphate (R01512, EC 2.7.2.3). Catalysed by phosphoglycerate kinase: AciX8_1545.
Step 8: 3-Phospho-D-glycerate <=> 2-Phospho-D-glycerate. 2-Phospho-D-glycerate <=> 3-Phospho-D-glycerate (R01518, EC 5.4.2.12). Catalysed by 2,3-bisphosphoglycerate-independent phosphoglycerate mutase: AciX8_1415.
Step 9: 2-Phospho-D-glycerate <=> Phosphoenolpyruvate. 2-Phospho-D-glycerate <=> Phosphoenolpyruvate + H2O (R00658, EC 4.2.1.11). Catalysed by enolase 1/2/3: AciX8_1413.
Step 10: Phosphoenolpyruvate => Pyruvate. ATP + Pyruvate <=> ADP + Phosphoenolpyruvate (R00200, EC 2.7.1.40). Catalysed by pyruvate kinase: AciX8_1042.

## Reaction sequence 2
Step 1: Oxaloacetate => Phosphoenolpyruvate. GTP + Oxaloacetate <=> GDP + Phosphoenolpyruvate + CO2 (R00431, EC 4.1.1.32). Catalysed by phosphoenolpyruvate carboxykinase (GTP): AciX8_0596. Alternatively: ITP + Oxaloacetate <=> IDP + Phosphoenolpyruvate + CO2 (R00726, EC 4.1.1.32). Catalysed by phosphoenolpyruvate carboxykinase (GTP): AciX8_0596.
Step 2: Phosphoenolpyruvate <=> 2-Phospho-D-glycerate. Reaction R00658 (AciX8_1413), as in step 9 of reaction sequence 1.
Step 3: 2-Phospho-D-glycerate <=> 3-Phospho-D-glycerate. Reaction R01518 (AciX8_1415), as in step 8 of reaction sequence 1.
Step 4: 3-Phospho-D-glycerate <=> 3-Phospho-D-glyceroyl phosphate. Reaction R01512 (AciX8_1545), as in step 7 of reaction sequence 1.
Step 5: 3-Phospho-D-glyceroyl phosphate <=> D-Glyceraldehyde 3-phosphate. Reaction R01061 (AciX8_1550), as in step 6 of reaction sequence 1.
Step 6: D-Glyceraldehyde 3-phosphate <=> Glycerone phosphate. Reaction R01015 (AciX8_1543), as in step 5 of reaction sequence 1.
Step 7: Glycerone phosphate + D-Glyceraldehyde 3-phosphate <=> D-Fructose 1,6-bisphosphate. Reaction R01068 (AciX8_1140), as in step 4 of reaction sequence 1.
Step 8: D-Fructose 1,6-bisphosphate => D-Fructose 6-phosphate. D-Fructose 1,6-bisphosphate + H2O <=> D-Fructose 6-phosphate + Orthophosphate (R00762, EC 3.1.3.11). Catalysed by fructose-1,6-bisphosphatase I: AciX8_3897.

## Reaction sequence 3
Step 1: Pyruvate + Thiamin diphosphate => 2-(alpha-Hydroxyethyl)thiamine diphosphate. Pyruvate + Thiamin diphosphate <=> 2-(alpha-Hydroxyethyl)thiamine diphosphate + CO2 (R00014, EC 1.2.4.1). Catalysed by pyruvate dehydrogenase E1 component: AciX8_1886.
Step 2: 2-(alpha-Hydroxyethyl)thiamine diphosphate + Enzyme N6-(lipoyl)lysine <=> [Dihydrolipoyllysine-residue acetyltransferase] S-acetyldihydrolipoyllysine + Thiamin diphosphate (R03270, EC 1.2.4.1). Catalysed by pyruvate dehydrogenase E1 component: AciX8_1886.
Step 3: [Dihydrolipoyllysine-residue acetyltransferase] S-acetyldihydrolipoyllysine <=> Acetyl-CoA + Enzyme N6-(dihydrolipoyl)lysine. Acetyl-CoA + Enzyme N6-(dihydrolipoyl)lysine <=> CoA + [Dihydrolipoyllysine-residue acetyltransferase] S-acetyldihydrolipoyllysine (R02569, EC 2.3.1.12). Catalysed by pyruvate dehydrogenase E2 component (dihydrolipoyllysine-residue acetyltransferase): AciX8_4853.
  Alternative to steps 1-3: Pyruvate => Acetyl-CoA. Pyruvate + CoA + NAD+ <=> Acetyl-CoA + CO2 + NADH + H+ (R00209, EC 1.2.1.104). Catalysed by pyruvate dehydrogenase E1 component: AciX8_1886; dihydrolipoyl dehydrogenase: AciX8_4851; pyruvate dehydrogenase E2 component (dihydrolipoyllysine-residue acetyltransferase): AciX8_4853.
Step 4: Enzyme N6-(dihydrolipoyl)lysine <=> Enzyme N6-(lipoyl)lysine. Enzyme N6-(dihydrolipoyl)lysine + NAD+ <=> Enzyme N6-(lipoyl)lysine + NADH + H+ (R07618, EC 1.8.1.4). Catalysed by dihydrolipoyl dehydrogenase: AciX8_4851.

## Further reactions
  alpha-D-Glucose <=> beta-D-Glucose (R01602, EC 5.1.3.3). Catalysed by aldose 1-epimerase: AciX8_0625, AciX8_2906, AciX8_3204, AciX8_4811.
  beta-D-Glucose => beta-D-Glucose 6-phosphate. ATP + beta-D-Glucose <=> ADP + beta-D-Glucose 6-phosphate (R01600, EC 2.7.1.2). Catalysed by glucokinase: AciX8_4351, AciX8_4658; glucokinase: AciX8_2703.
  beta-D-Glucose => beta-D-Glucose 6-phosphate. Polyphosphate + beta-D-Glucose <=> Polyphosphate + beta-D-Glucose 6-phosphate (R02187, EC 2.7.1.63). Catalysed by polyphosphate glucokinase: AciX8_3411.
  alpha-D-Glucose 6-phosphate <=> beta-D-Glucose 6-phosphate (R02739, EC 5.1.3.15, 5.3.1.9). Catalysed by glucose-6-phosphate 1-epimerase: AciX8_0030; glucose-6-phosphate isomerase: AciX8_3047.
  alpha-D-Glucose 6-phosphate <=> beta-D-Fructose 6-phosphate (R02740, EC 5.3.1.9). Catalysed by glucose-6-phosphate isomerase: AciX8_3047.
  D-Fructose 6-phosphate <=> D-Fructose 1,6-bisphosphate. Diphosphate + D-Fructose 6-phosphate <=> Orthophosphate + D-Fructose 1,6-bisphosphate (R00764, EC 2.7.1.90). Catalysed by ATP-dependent phosphofructokinase / diphosphate-dependent phosphofructokinase: AciX8_0936.
  Acetate => Acetyl-CoA. ATP + Acetate + CoA <=> AMP + Diphosphate + Acetyl-CoA (R00235, EC 6.2.1.1). Catalysed by acetyl-CoA synthetase: AciX8_1246.
  Acetaldehyde <=> Acetate. Acetaldehyde + NAD+ + H2O <=> Acetate + NADH + H+ (R00710, EC 1.2.1.3). Catalysed by aldehyde dehydrogenase (NAD+): AciX8_3408.
  Ethanol <=> Acetaldehyde. Ethanol + NADP+ <=> Acetaldehyde + NADPH + H+ (R00746, EC 1.1.1.2). Catalysed by alcohol dehydrogenase (NADP+): AciX8_0360; alcohol dehydrogenase (NADP+): AciX8_0817.
  Ethanol <=> Acetaldehyde. Ethanol + NAD+ <=> Acetaldehyde + NADH + H+ (R00754, EC 1.1.1.1). Catalysed by alcohol dehydrogenase, propanol-preferring: AciX8_2812.
  D-Glucose 1-phosphate <=> alpha-D-Glucose 6-phosphate (R00959, EC 5.4.2.2). Catalysed by phosphoglucomutase: AciX8_1068.

Name of this pathway: Glycolysis / Gluconeogenesis - Granulicella mallensis
KEGG pathway gma00010
Class: Metabolism > Carbohydrate metabolism

## Modules complete in this genome
  Glycolysis, core module involving three-carbon compounds (M00002)
  Gluconeogenesis, oxaloacetate => fructose-6P (M00003)
  Glycolysis (Embden-Meyerhof pathway), glucose => pyruvate (M00001)
  Pyruvate oxidation, pyruvate => acetyl-CoA (M00307)
